Protein glycosylation in Nyctereutes procyonoides

Class: Protein modification. Proteins placed by automatic annotation (unreviewed entries).

Member: alpha-1,3-mannosyl-glycoprotein 2-beta-N-acetylglucosaminyltransferase (EC 2.4.1.101). Genes: NYPRO_LOCUS20908 (A0A811ZHF3)
  N(4)-(alpha-D-Man-(1->3)-[alpha-D-Man-(1->3)-[alpha-D-Man-(1->6)]-alpha-D-Man-(1->6)]-beta-D-Man-(1->4)-beta-D-GlcNAc-(1->4)-beta-D-GlcNAc)-L-asparaginyl-[protein] (N-glucan mannose isomer 5A1,2) + UDP-N-acetyl-alpha-D-glucosamine = N(4)-{beta-D-GlcNAc-(1->2)-alpha-D-Man-(1->3)-[alpha-D-Man-(1->3)-[alpha-D-Man-(1->6)]-alpha-D-Man-(1->6)]-beta-D-Man-(1->4)-beta-D-GlcNAc-(1->4)-beta-D-GlcNAc}-L-asparaginyl-[protein] + UDP + H(+) [RHEA:11456]
Member: alpha-1,6-mannosyl-glycoprotein 2-beta-N-acetylglucosaminyltransferase (EC 2.4.1.143). Genes: NYPRO_LOCUS21785 (A0A811ZK16)
  an N(4)-{beta-D-GlcNAc-(1->2)-alpha-D-Man-(1->3)-[alpha-D-Man-(1->6)]-beta-D-Man-(1->4)-beta-D-GlcNAc-(1->4)-beta-D-GlcNAc}-L-asparaginyl-[protein] + UDP-N-acetyl-alpha-D-glucosamine = N(4)-{beta-D-GlcNAc-(1->2)-alpha-D-Man-(1->3)-[beta-D-GlcNAc-(1->2)-alpha-D-Man-(1->6)]-beta-D-Man-(1->4)-beta-D-GlcNAc-(1->4)-beta-D-GlcNAc}-L-asparaginyl-[protein] + UDP + H(+) [RHEA:12941]
Member: glycoprotein 6-alpha-L-fucosyltransferase (EC 2.4.1.68). Genes: NYPRO_LOCUS21617 (A0A811ZJK1)
  N(4)-{beta-D-GlcNAc-(1->2)-alpha-D-Man-(1->3)-[beta-D-GlcNAc-(1->2)-alpha-D-Man-(1->6)]-beta-D-Man-(1->4)-beta-D-GlcNAc-(1->4)-beta-D-GlcNAc}-L-asparaginyl-[protein] + GDP-beta-L-fucose = an N(4)-{beta-D-GlcNAc-(1->2)-alpha-D-Man-(1->3)-[beta-D-GlcNAc-(1->2)-alpha-D-Man-(1->6)]-beta-D-Man-(1->4)-beta-D-GlcNAc-(1->4)-[alpha-L-Fuc-(1->6)]-beta-D-GlcNAc}-L-asparaginyl-[protein] + GDP + H(+) [RHEA:12985]
Member: UDP-N-acetylglucosamine--dolichyl-phosphate N-acetylglucosaminephosphotransferase (EC 2.7.8.15). Genes: NYPRO_LOCUS22846 (A0A811ZM85)
  a di-trans,poly-cis-dolichyl phosphate + UDP-N-acetyl-alpha-D-glucosamine = an N-acetyl-alpha-D-glucosaminyl-diphospho-di-trans,poly-cis-dolichol + UMP [RHEA:13289]
Member: dolichyldiphosphatase (EC 3.6.1.43). Genes: NYPRO_LOCUS1204 (A0A811XSN8)
  a di-trans,poly-cis-dolichyl diphosphate + H2O = a di-trans,poly-cis-dolichyl phosphate + phosphate + H(+) [RHEA:14385]
Member: xylosylprotein 4-beta-galactosyltransferase (EC 2.4.1.133). Genes: NYPRO_LOCUS20835 (A0A811ZGU5)
  3-O-(beta-D-xylosyl)-L-seryl-[protein] + UDP-alpha-D-galactose = 3-O-(beta-D-galactosyl-(1->4)-beta-D-xylosyl)-L-seryl-[protein] + UDP + H(+) [RHEA:15297]
Member: N-acetylgalactosaminide beta-1,3-galactosyltransferase (EC 2.4.1.122). Genes: NYPRO_LOCUS23240 (A0A811ZPA0)
  an N-acetyl-alpha-D-galactosaminyl derivative + UDP-alpha-D-galactose = a beta-D-galactosyl-(1->3)-N-acetyl-alpha-D-galactosaminyl derivative + UDP + H(+) [RHEA:15621]
  a 3-O-[N-acetyl-alpha-D-galactosaminyl]-L-threonyl-[protein] + UDP-alpha-D-galactose = a 3-O-[beta-D-galactosyl-(1->3)-N-acetyl-alpha-D-galactosaminyl]-L-threonyl-[protein] + UDP + H(+) [RHEA:56196]
  a 3-O-[N-acetyl-alpha-D-galactosaminyl]-L-seryl-[protein] + UDP-alpha-D-galactose = a 3-O-[beta-D-galactosyl-(1->3)-N-acetyl-alpha-D-galactosaminyl]-L-seryl-[protein] + UDP + H(+) [RHEA:56200]
Member: alpha-1,6-mannosyl-glycoprotein 6-beta-N-acetylglucosaminyltransferase (EC 2.4.1.155). Genes: NYPRO_LOCUS1561 (A0A811XW58), NYPRO_LOCUS3351 (A0A811Y4Q2)
  N(4)-{beta-D-GlcNAc-(1->2)-[beta-D-GlcNAc-(1->4)]-alpha-D-Man-(1->3)-[beta-D-GlcNAc-(1->2)-alpha-D-Man-(1->6)]-beta-D-Man-(1->4)-beta-D-GlcNAc-(1->4)-beta-D-GlcNAc}-L-asparaginyl-[protein] + UDP-N-acetyl-alpha-D-glucosamine = N(4)-{beta-D-GlcNAc-(1->2)-[beta-D-GlcNAc-(1->4)]-alpha-D-Man-(1->3)-[beta-D-GlcNAc-(1->2)-[beta-D-GlcNAc-(1->6)]-alpha-D-Man-(1->6)]-beta-D-Man-(1->4)-beta-D-GlcNAc-(1->4)-beta-D-GlcNAc}-L-asparaginyl-[protein] + UDP + H(+) [RHEA:16921]
Member: dolichyl-phosphate-mannose--protein mannosyltransferase (EC 2.4.1.109). Genes: NYPRO_LOCUS21467 (A0A811ZJR1)
  a di-trans,poly-cis-dolichyl beta-D-mannosyl phosphate + L-seryl-[protein] = 3-O-(alpha-D-mannosyl)-L-seryl-[protein] + a di-trans,poly-cis-dolichyl phosphate + H(+) [RHEA:17377]
  a di-trans,poly-cis-dolichyl beta-D-mannosyl phosphate + L-threonyl-[protein] = 3-O-(alpha-D-mannosyl)-L-threonyl-[protein] + a di-trans,poly-cis-dolichyl phosphate + H(+) [RHEA:53396]
Member: N-acetyllactosamine synthase (EC 2.4.1.90); beta-N-acetylglucosaminylglycopeptide beta-1,4-galactosyltransferase (EC 2.4.1.38). Genes: NYPRO_LOCUS3577 (A0A811Y3H9)
  N-acetyl-D-glucosamine + UDP-alpha-D-galactose = beta-D-galactosyl-(1->4)-N-acetyl-D-glucosamine + UDP + H(+) [RHEA:17745]
  an N-acetyl-beta-D-glucosaminyl derivative + UDP-alpha-D-galactose = a beta-D-galactosyl-(1->4)-N-acetyl-beta-D-glucosaminyl derivative + UDP + H(+) [RHEA:22932]
  a neolactoside IV(3)-beta-GlcNAc-nLc4Cer + UDP-alpha-D-galactose = a neolactoside nLc6Cer + UDP + H(+) [RHEA:62548]
  a beta-D-glucosylceramide + UDP-alpha-D-galactose = a beta-D-galactosyl-(1->4)-beta-D-glucosyl-(1<->1)-ceramide + UDP + H(+) [RHEA:62552]
Member: N-acetyllactosamine synthase (EC 2.4.1.90); beta-N-acetylglucosaminylglycopeptide beta-1,4-galactosyltransferase (EC 2.4.1.38). Genes: NYPRO_LOCUS17201 (A0A811Z439), NYPRO_LOCUS20471 (A0A811ZG42)
  N-acetyl-D-glucosamine + UDP-alpha-D-galactose = beta-D-galactosyl-(1->4)-N-acetyl-D-glucosamine + UDP + H(+) [RHEA:17745]
  an N-acetyl-beta-D-glucosaminyl derivative + UDP-alpha-D-galactose = a beta-D-galactosyl-(1->4)-N-acetyl-beta-D-glucosaminyl derivative + UDP + H(+) [RHEA:22932]
  a beta-D-glucosylceramide + UDP-alpha-D-galactose = a beta-D-galactosyl-(1->4)-beta-D-glucosyl-(1<->1)-ceramide + UDP + H(+) [RHEA:62552]
  a neolactoside IV(3)-beta-GlcNAc-nLc4Cer + UDP-alpha-D-galactose = a neolactoside nLc6Cer + UDP + H(+) [RHEA:62548]
Member: N-acetyllactosamine synthase (EC 2.4.1.90); neolactotriaosylceramide beta-1,4-galactosyltransferase (EC 2.4.1.275); beta-N-acetylglucosaminylglycopeptide beta-1,4-galactosyltransferase (EC 2.4.1.38). Genes: NYPRO_LOCUS12711 (A0A811YZM4)
  N-acetyl-D-glucosamine + UDP-alpha-D-galactose = beta-D-galactosyl-(1->4)-N-acetyl-D-glucosamine + UDP + H(+) [RHEA:17745]
  a beta-D-GlcNAc-(1->3)-beta-D-Gal-(1->4)-beta-D-Glc-(1<->1)-Cer(d18:1(4E)) + UDP-alpha-D-galactose = a neolactoside nLc4Cer(d18:1(4E)) + UDP + H(+) [RHEA:31499]
  an N-acetyl-beta-D-glucosaminyl derivative + UDP-alpha-D-galactose = a beta-D-galactosyl-(1->4)-N-acetyl-beta-D-glucosaminyl derivative + UDP + H(+) [RHEA:22932]
  a beta-D-glucosylceramide + UDP-alpha-D-galactose = a beta-D-galactosyl-(1->4)-beta-D-glucosyl-(1<->1)-ceramide + UDP + H(+) [RHEA:62552]
  a neolactoside IV(3)-beta-GlcNAc-nLc4Cer + UDP-alpha-D-galactose = a neolactoside nLc6Cer + UDP + H(+) [RHEA:62548]
Member: N-acetylglucosaminyl-proteoglycan 4-beta-glucuronosyltransferase (EC 2.4.1.225). Genes: NYPRO_LOCUS26669 (A0A811ZZ00)
  3-O-{alpha-D-GlcNAc-[(1->4)-beta-D-GlcA-(1->4)-alpha-D-GlcNAc](n)-(1->4)-beta-D-GlcA-(1->3)-beta-D-Gal-(1->3)-beta-D-Gal-(1->4)-beta-D-Xyl}-L-seryl-[protein] + UDP-alpha-D-glucuronate = 3-O-{[(1->4)-beta-D-GlcA-(1->4)-alpha-D-GlcNAc](n+1)-(1->4)-beta-D-GlcA-(1->3)-beta-D-Gal-(1->3)-beta-D-Gal-(1->4)-beta-D-Xyl}-L-seryl-[protein] + UDP + H(+) [RHEA:20908]
Member: dolichyl-phosphate beta-D-mannosyltransferase (EC 2.4.1.83). Genes: NYPRO_LOCUS2032 (A0A811XXE0)
  a di-trans,poly-cis-dolichyl phosphate + GDP-alpha-D-mannose = a di-trans,poly-cis-dolichyl beta-D-mannosyl phosphate + GDP [RHEA:21184]
Member: dolichyl-diphosphooligosaccharide--protein glycotransferase (EC 2.4.99.18). Genes: NYPRO_LOCUS6152 (A0A811YD82), NYPRO_LOCUS22955 (A0A811ZN53)
  a di-trans,poly-cis-dolichyl diphosphooligosaccharide + L-asparaginyl-[protein] = N(4)-(oligosaccharide-(1->4)-N-acetyl-beta-D-glucosaminyl-(1->4)-N-acetyl-beta-D-glucosaminyl)-L-asparaginyl-[protein] + a di-trans,poly-cis-dolichyl diphosphate + H(+) [RHEA:22980]
Member: galactosylgalactosylxylosylprotein 3-beta-glucuronosyltransferase (EC 2.4.1.135). Genes: NYPRO_LOCUS2982 (A0A811Y051), NYPRO_LOCUS10818 (A0A811YKF3), NYPRO_LOCUS23027 (A0A811ZNQ6)
  3-O-(beta-D-galactosyl-(1->3)-beta-D-galactosyl-(1->4)-beta-D-xylosyl)-L-seryl-[protein] + UDP-alpha-D-glucuronate = 3-O-(beta-D-GlcA-(1->3)-beta-D-Gal-(1->3)-beta-D-Gal-(1->4)-beta-D-Xyl)-L-seryl-[protein] + UDP + H(+) [RHEA:24168]
Member: GDP-Man:Man2GlcNAc2-PP-dolichol alpha-1,6-mannosyltransferase (EC 2.4.1.257); GDP-Man:Man1GlcNAc2-PP-dolichol alpha-1,3-mannosyltransferase (EC 2.4.1.132). Genes: NYPRO_LOCUS20333 (A0A811ZFX8)
  an alpha-D-Man-(1->3)-beta-D-Man-(1->4)-beta-D-GlcNAc-(1->4)-alpha-D-GlcNAc-diphospho-di-trans,poly-cis-dolichol + GDP-alpha-D-mannose = an alpha-D-Man-(1->3)-[alpha-D-Man-(1->6)]-beta-D-Man-(1->4)-beta-D-GlcNAc-(1->4)-alpha-D-GlcNAc-diphospho-di-trans,poly-cis-dolichol + GDP + H(+) [RHEA:29519]
  a beta-D-Man-(1->4)-beta-D-GlcNAc-(1->4)-alpha-D-GlcNAc-diphospho-di-trans,poly-cis-dolichol + GDP-alpha-D-mannose = an alpha-D-Man-(1->3)-beta-D-Man-(1->4)-beta-D-GlcNAc-(1->4)-alpha-D-GlcNAc-diphospho-di-trans,poly-cis-dolichol + GDP + H(+) [RHEA:29515]
  a beta-D-Man-(1->4)-beta-D-GlcNAc-(1->4)-alpha-D-GlcNAc-diphospho-di-trans,poly-cis-dolichol + GDP-alpha-D-mannose = an alpha-D-Man-(1->6)-beta-D-Man-(1->4)-beta-D-GlcNAc-(1->4)-alpha-D-GlcNAc-diphospho-di-trans,poly-cis-dolichol + GDP + H(+) [RHEA:79023]
  an alpha-D-Man-(1->6)-beta-D-Man-(1->4)-beta-D-GlcNAc-(1->4)-alpha-D-GlcNAc-diphospho-di-trans,poly-cis-dolichol + GDP-alpha-D-mannose = an alpha-D-Man-(1->3)-[alpha-D-Man-(1->6)]-beta-D-Man-(1->4)-beta-D-GlcNAc-(1->4)-alpha-D-GlcNAc-diphospho-di-trans,poly-cis-dolichol + GDP + H(+) [RHEA:79027]
Member: GDP-Man:Man3GlcNAc2-PP-dolichol alpha-1,2-mannosyltransferase (EC 2.4.1.131). Genes: NYPRO_LOCUS13537 (A0A811YVQ7)
  an alpha-D-Man-(1->3)-[alpha-D-Man-(1->6)]-beta-D-Man-(1->4)-beta-D-GlcNAc-(1->4)-alpha-D-GlcNAc-diphospho-di-trans,poly-cis-dolichol + 2 GDP-alpha-D-mannose = an alpha-D-Man-(1->2)-alpha-D-Man-(1->2)-alpha-D-Man-(1->3)-[alpha-D-Man-(1->6)]-beta-D-Man-(1->4)-beta-D-GlcNAc-(1->4)-alpha-D-GlcNAc-diphospho-di-trans,poly-cis-dolichol + 2 GDP + 2 H(+) [RHEA:29523]
Member: dolichyl-P-Man:Man5GlcNAc2-PP-dolichol alpha-1,3-mannosyltransferase (EC 2.4.1.258). Genes: NYPRO_LOCUS23632 (A0A811ZPA2)
  an alpha-D-Man-(1->2)-alpha-D-Man-(1->2)-alpha-D-Man-(1->3)-[alpha-D-Man-(1->6)]-beta-D-Man-(1->4)-beta-D-GlcNAc-(1->4)-alpha-D-GlcNAc-diphospho-di-trans,poly-cis-dolichol + a di-trans,poly-cis-dolichyl beta-D-mannosyl phosphate = an alpha-D-Man-(1->2)-alpha-D-Man-(1->2)-alpha-D-Man-(1->3)-[alpha-D-Man-(1->3)-alpha-D-Man-(1->6)]-beta-D-Man-(1->4)-beta-D-GlcNAc-(1->4)-alpha-D-GlcNAc-diphospho-di-trans,poly-cis-dolichol + a di-trans,poly-cis-dolichyl phosphate + H(+) [RHEA:29527]
Member: dolichyl-P-Man:Man7GlcNAc2-PP-dolichol alpha-1,6-mannosyltransferase (EC 2.4.1.260). Genes: NYPRO_LOCUS9797 (A0A811YHP7)
  an alpha-D-Man-(1->2)-alpha-D-Man-(1->2)-alpha-D-Man-(1->3)-[alpha-D-Man-(1->2)-alpha-D-Man-(1->3)-alpha-D-Man-(1->6)]-beta-D-Man-(1->4)-beta-D-GlcNAc-(1->4)-alpha-D-GlcNAc-diphospho-di-trans,poly-cis-dolichol + a di-trans,poly-cis-dolichyl beta-D-mannosyl phosphate = an alpha-D-Man-(1->2)-alpha-D-Man-(1->2)-alpha-D-Man-(1->3)-[alpha-D-Man-(1->2)-alpha-D-Man-(1->3)-[alpha-D-Man-(1->6)]-alpha-D-Man-(1->6)]-beta-D-Man-(1->4)-beta-D-GlcNAc-(1->4)-alpha-D-GlcNAc-diphospho-di-trans,poly-cis-dolichol + a di-trans,poly-cis-dolichyl phosphate + H(+) [RHEA:29535]
Member: dolichyl-P-Glc:Man9GlcNAc2-PP-dolichol alpha-1,3-glucosyltransferase (EC 2.4.1.267). Genes: NYPRO_LOCUS22320 (A0A811ZLI2)
  an alpha-D-Man-(1->2)-alpha-D-Man-(1->2)-alpha-D-Man-(1->3)-[alpha-D-Man-(1->2)-alpha-D-Man-(1->3)-[alpha-D-Man-(1->2)-alpha-D-Man-(1->6)]-alpha-D-Man-(1->6)]-beta-D-Man-(1->4)-beta-D-GlcNAc-(1->4)-alpha-D-GlcNAc-diphospho-di-trans,poly-cis-dolichol + a di-trans,poly-cis-dolichyl beta-D-glucosyl phosphate = an alpha-D-Glc-(1->3)-alpha-D-Man-(1->2)-alpha-D-Man-(1->2)-alpha-D-Man-(1->3)-[alpha-D-Man-(1->2)-alpha-D-Man-(1->3)-[alpha-D-Man-(1->2)-alpha-D-Man-(1->6)]-alpha-D-Man-(1->6)]-beta-D-Man-(1->4)-beta-D-GlcNAc-(1->4)-alpha-D-GlcNAc-diphospho-di-trans,poly-cis-dolichol + a di-trans,poly-cis-dolichyl phosphate + H(+) [RHEA:30635]
Member: glucosylceramide beta-1,4-galactosyltransferase (EC 2.4.1.274). Genes: NYPRO_LOCUS2050 (A0A811Y0X5), NYPRO_LOCUS7717 (A0A811YKF1)
  a beta-D-glucosyl-(1<->1')-N-acylsphing-4-enine + UDP-alpha-D-galactose = a beta-D-Gal-(1->4)-beta-D-Glc-(1<->1)-Cer(d18:1(4E)) + UDP + H(+) [RHEA:31495]
Member: protein O-mannose beta-1,4-N-acetylglucosaminyltransferase (EC 2.4.1.312). Genes: NYPRO_LOCUS6140 (A0A811YC43)
  3-O-(alpha-D-mannosyl)-L-threonyl-[protein] + UDP-N-acetyl-alpha-D-glucosamine = 3-O-(N-acetyl-beta-D-glucosaminyl-(1->4)-alpha-D-mannosyl)-L-threonyl-[protein] + UDP + H(+) [RHEA:37663]
Member. Genes: NYPRO_LOCUS2822 (A0A811XZP9)
  3-O-[beta-D-Xyl-(1->4)-Rib-ol-P-Rib-ol-P-3-beta-D-GalNAc-(1->3)-beta-D-GlcNAc-(1->4)-(O-6-P-alpha-D-Man)]-Thr-[protein] + UDP-alpha-D-glucuronate = 3-O-[beta-D-GlcA-(1->3)-beta-D-Xyl-(1->4)-Rib-ol-P-Rib-ol-P-3-beta-D-GalNAc-(1->3)-beta-D-GlcNAc-(1->4)-(O-6-P-alpha-D-Man)]-Thr-[protein] + UDP + H(+) [RHEA:46860]
Member. Genes: NYPRO_LOCUS25188 (A0A811ZW79)
  a ganglioside GM1 + GDP-beta-L-fucose = a ganglioside Fuc-GM1 + GDP + H(+) [RHEA:48292]
Member: type 1 galactoside alpha-(1,2)-fucosyltransferase (EC 2.4.1.69); type 2 galactoside alpha-(1,2)-fucosyltransferase (EC 2.4.1.344). Genes: NYPRO_LOCUS25183 (A0A811ZU25)
  a ganglioside GM1 + GDP-beta-L-fucose = a ganglioside Fuc-GM1 + GDP + H(+) [RHEA:48292]
  a neolactoside nLc4Cer(d18:1(4E)) + GDP-beta-L-fucose = a neolactoside IV(2)-alpha-Fuc-nLc4Cer(d18:1(4E)) + GDP + H(+) [RHEA:48304]
  beta-D-galactosyl-(1->3)-N-acetyl-D-galactosamine + GDP-beta-L-fucose = alpha-L-fucosyl-(1->2)-beta-D-galactosyl-(1->3)-N-acetyl-D-galactosamine + GDP + H(+) [RHEA:62964]
  a beta-D-Gal-(1->3)-beta-D-GlcNAc-(1->3)-beta-D-Gal-(1->4)-beta-D-Glc-(1<->1')-Cer(d18:1(4E)) + GDP-beta-L-fucose = alpha-L-fucosyl-(1->2)- beta-D-galactosyl-(1->3)-N-acetyl-beta-D-glucosaminyl-(1->3)-beta-D-galactosyl-(1->4)-beta-D-glucosyl-(1<->1')-N-acylsphing-4-enine + GDP + H(+) [RHEA:32175]
  a ganglioside GA1 + GDP-beta-L-fucose = a ganglioside Fuc-GA1 + GDP + H(+) [RHEA:48320]
  a beta-D-galactosyl-(1->4)-N-acetyl-beta-D-glucosaminyl derivative + GDP-beta-L-fucose = an alpha-L-Fuc-(1->2)-beta-D-Gal-(1->4)-beta-D-GlcNAc derivative + GDP + H(+) [RHEA:50668]
Member: type 2 galactoside alpha-(1,2)-fucosyltransferase (EC 2.4.1.344); type 1 galactoside alpha-(1,2)-fucosyltransferase (EC 2.4.1.69). Genes: NYPRO_LOCUS25187 (A0A811ZUU4)
  a ganglioside GM1 + GDP-beta-L-fucose = a ganglioside Fuc-GM1 + GDP + H(+) [RHEA:48292]
  a beta-D-galactosyl-(1->4)-N-acetyl-beta-D-glucosaminyl derivative + GDP-beta-L-fucose = an alpha-L-Fuc-(1->2)-beta-D-Gal-(1->4)-beta-D-GlcNAc derivative + GDP + H(+) [RHEA:50668]
  a ganglioside GA1 + GDP-beta-L-fucose = a ganglioside Fuc-GA1 + GDP + H(+) [RHEA:48320]
  beta-D-galactosyl-(1->3)-N-acetyl-D-galactosamine + GDP-beta-L-fucose = alpha-L-fucosyl-(1->2)-beta-D-galactosyl-(1->3)-N-acetyl-D-galactosamine + GDP + H(+) [RHEA:62964]
  a neolactoside nLc4Cer(d18:1(4E)) + GDP-beta-L-fucose = a neolactoside IV(2)-alpha-Fuc-nLc4Cer(d18:1(4E)) + GDP + H(+) [RHEA:48304]
  a beta-D-Gal-(1->3)-beta-D-GlcNAc-(1->3)-beta-D-Gal-(1->4)-beta-D-Glc-(1<->1')-Cer(d18:1(4E)) + GDP-beta-L-fucose = alpha-L-fucosyl-(1->2)- beta-D-galactosyl-(1->3)-N-acetyl-beta-D-glucosaminyl-(1->3)-beta-D-galactosyl-(1->4)-beta-D-glucosyl-(1<->1')-N-acylsphing-4-enine + GDP + H(+) [RHEA:32175]
  a globoside GalGb4Cer (d18:1(4E)) + GDP-beta-L-fucose = a globoside Globo-H (d18:1(4E)) + GDP + H(+) [RHEA:42044]
  a beta-D-galactosyl-(1->3)-N-acetyl-beta-D-glucosaminyl derivative + GDP-beta-L-fucose = an alpha-L-Fuc-(1->2)-beta-D-Gal-(1->3)-beta-D-GlcNAc derivative + GDP + H(+) [RHEA:50664]
  Lc4Cer + GDP-beta-L-fucose = alpha-L-fucosyl-(1->2)-beta-D-galactosyl-(1->3)-N-acetyl-beta-D-glucosaminyl-(1->3)-beta-D-galactosyl-(1->4)-beta-D-glucosyl-(1<->1')-ceramide + GDP + H(+) [RHEA:48792]
  a ganglioside GM1 (d18:1(4E)) + GDP-beta-L-fucose = a ganglioside Fuc-GM1 (d18:1(4E)) + GDP + H(+) [RHEA:42040]
  a lactoside III(4)-a-Fuc-Lc4Cer + GDP-beta-L-fucose = a lactoside IV(2),III(4)-a-[Fuc]2-Lc4Cer + GDP + H(+) [RHEA:62616]
  a ganglioside GD1b + GDP-beta-L-fucose = a ganglioside Fuc-GD1b + GDP + H(+) [RHEA:48324]
  a neolactoside nLc4Cer + GDP-beta-L-fucose = a neolactoside IV(2)-alpha-Fuc-nLc4Cer + GDP + H(+) [RHEA:48800]
Member: polypeptide N-acetylgalactosaminyltransferase (EC 2.4.1.41). Genes: NYPRO_LOCUS6215 (A0A811Y766), NYPRO_LOCUS7339 (A0A811YBX1), NYPRO_LOCUS8214 (A0A811YFU9), NYPRO_LOCUS9303 (A0A811YI97), NYPRO_LOCUS13195 (A0A811YS44), NYPRO_LOCUS14150 (A0A811YVD9), NYPRO_LOCUS16871 (A0A811Z352), NYPRO_LOCUS14351 (A0A811Z441), NYPRO_LOCUS19792 (A0A811ZE23), NYPRO_LOCUS19791 (A0A811ZE81), NYPRO_LOCUS20337 (A0A811ZFT3), NYPRO_LOCUS21586 (A0A811ZIU1), NYPRO_LOCUS23421 (A0A811ZNI2), NYPRO_LOCUS23916 (A0A811ZQB4)
  L-threonyl-[protein] + UDP-N-acetyl-alpha-D-galactosamine = a 3-O-[N-acetyl-alpha-D-galactosaminyl]-L-threonyl-[protein] + UDP + H(+) [RHEA:52424]
  L-seryl-[protein] + UDP-N-acetyl-alpha-D-galactosamine = a 3-O-[N-acetyl-alpha-D-galactosaminyl]-L-seryl-[protein] + UDP + H(+) [RHEA:23956]
Member: ditrans,polycis-polyprenyl diphosphate synthase [(2E,6E)-farnesyl diphosphate specific] (EC 2.5.1.87). Genes: NYPRO_LOCUS24454 (A0A811ZT47)
  n isopentenyl diphosphate + (2E,6E)-farnesyl diphosphate = a di-trans,poly-cis-polyprenyl diphosphate + n diphosphate [RHEA:53008]
Member: dolichyl-phosphate-mannose--protein mannosyltransferase (EC 2.4.1.109). Genes: NYPRO_LOCUS1168 (A0A811XYW5)
  a di-trans,poly-cis-dolichyl beta-D-mannosyl phosphate + L-threonyl-[protein] = 3-O-(alpha-D-mannosyl)-L-threonyl-[protein] + a di-trans,poly-cis-dolichyl phosphate + H(+) [RHEA:53396]
  a di-trans,poly-cis-dolichyl beta-D-mannosyl phosphate + L-seryl-[protein] = 3-O-(alpha-D-mannosyl)-L-seryl-[protein] + a di-trans,poly-cis-dolichyl phosphate + H(+) [RHEA:17377]
Member: D-ribitol-5-phosphate cytidylyltransferase (EC 2.7.7.40). Genes: NYPRO_LOCUS26940 (A0A812A0J9)
  D-ribulose 5-phosphate + CTP + H(+) = CDP-D-ribulose + diphosphate [RHEA:53612]
  D-ribose 5-phosphate + CTP + H(+) = CDP-D-ribose + diphosphate [RHEA:53872]
  D-ribitol 5-phosphate + CTP + H(+) = CDP-L-ribitol + diphosphate [RHEA:12456]
Member. Genes: NYPRO_LOCUS17152 (A0A811Z8P1)
  3-O-(alpha-D-mannosyl)-L-threonyl-[protein] + UDP-N-acetyl-alpha-D-glucosamine = 3-O-(N-acetyl-beta-D-glucosaminyl-(1->2)-alpha-D-mannosyl)-L-threonyl-[protein] + UDP + H(+) [RHEA:54128]
Member. Genes: NYPRO_LOCUS1056 (A0A811XWH7)
  an N-acetyl-alpha-neuraminyl-(2->3)-beta-D-galactosyl-(1->4)-N-acetyl-beta-D-glucosaminyl derivative + GDP-beta-L-fucose = an alpha-Neu5Ac-(2->3)-beta-D-Gal-(1->4)-[alpha-L-Fuc-(1->3)]-beta-D-GlcNAc derivative + GDP + H(+) [RHEA:56076]
Member: 4-galactosyl-N-acetylglucosaminide 3-alpha-L-fucosyltransferase (EC 2.4.1.152). Genes: NYPRO_LOCUS10947 (A0A811YNR9)
  an N-acetyl-alpha-neuraminyl-(2->3)-beta-D-galactosyl-(1->4)-N-acetyl-beta-D-glucosaminyl derivative + GDP-beta-L-fucose = an alpha-Neu5Ac-(2->3)-beta-D-Gal-(1->4)-[alpha-L-Fuc-(1->3)]-beta-D-GlcNAc derivative + GDP + H(+) [RHEA:56076]
  a beta-D-galactosyl-(1->4)-N-acetyl-beta-D-glucosaminyl derivative + GDP-beta-L-fucose = a beta-D-galactosyl-(1->4)-[alpha-L-fucosyl-(1->3)]-N-acetyl-beta-D-glucosaminyl derivative + GDP + H(+) [RHEA:14257]
  a neolactoside nLc4Cer + GDP-beta-L-fucose = a neolactoside III(3)-alpha-Fuc-nLc4Cer + GDP + H(+) [RHEA:48376]
  an alpha-Neu5Ac-(2->3)-beta-D-Gal-(1->4)-beta-D-GlcNAc-(1->3)-beta-D-Gal-(1->4)-beta-D-GlcNAc derivative + GDP-beta-L-fucose = an alpha-Neu5Ac-(2->3)-beta-D-Gal-(1->4)-beta-D-GlcNAc-(1->3)-beta-D-Gal-(1->4)-[alpha-L-Fuc-(1->3)]-beta-D-GlcNAc derivative + GDP + H(+) [RHEA:68044]
  alpha-N-glycoloylneuraminosyl-(2->3)-beta-D-galactosyl-(1->4)-N-acetyl-beta-D-glucosaminyl-(1->3)-beta-D-galactosyl-(1->4)-N-acetyl-beta-D-glucosaminyl-(1->3)-beta-D-galactosyl-(1->4)-beta-D-glucosyl-(1<->1')-ceramide + GDP-beta-L-fucose = alpha-N-glycoloylneuraminosyl-(2->3)-beta-D-galactosyl-(1->4)-N-acetyl-beta-D-glucosaminyl-(1->3)-beta-D-galactosyl-(1->4)-[alpha-L-fucosyl-(1->3)]-N-acetyl-beta-D-glucosaminyl-(1->3)-beta-D-galactosyl-(1->4)-beta-D-glucosyl-(1<->1')-ceramide + GDP + H(+) [RHEA:48388]
  an alpha-L-Fuc-(1->2)-beta-D-Gal-(1->4)-beta-D-GlcNAc derivative + GDP-beta-L-fucose = an alpha-L-Fuc-(1->2)-beta-D-Gal-(1->4)-[alpha-L-Fuc-(1->3)]-beta-D-GlcNAc derivative + GDP + H(+) [RHEA:77191]
  beta-D-Gal-(1->4)-beta-D-GlcNAc-(1->3)-beta-D-Gal-(1->4)-D-Glc + GDP-beta-L-fucose = beta-D-Gal-(1->4)-[alpha-L-Fuc-(1->3)]-beta-D-GlcNAc-(1->3)-beta-D-Gal-(1->4)-D-Glc + GDP + H(+) [RHEA:77187]
  alpha-D-galactosyl-(1->3)-beta-D-galactosyl-(1->4)-N-acetyl-beta-D-glucosaminyl-(1->3)-beta-D-galactosyl-(1->4)-beta-D-glucosyl-(1<->1')-ceramide + GDP-beta-L-fucose = a neolactoside IV(3)-alpha-Gal,III(3)-alpha-Fuc-nLc4Cer + GDP + H(+) [RHEA:48380]
Member: 4-galactosyl-N-acetylglucosaminide 3-alpha-L-fucosyltransferase (EC 2.4.1.152); 3-galactosyl-N-acetylglucosaminide 4-alpha-L-fucosyltransferase (EC 2.4.1.65). Genes: NYPRO_LOCUS18545 (A0A811ZAM4)
  an N-acetyl-alpha-neuraminyl-(2->3)-beta-D-galactosyl-(1->4)-N-acetyl-beta-D-glucosaminyl derivative + GDP-beta-L-fucose = an alpha-Neu5Ac-(2->3)-beta-D-Gal-(1->4)-[alpha-L-Fuc-(1->3)]-beta-D-GlcNAc derivative + GDP + H(+) [RHEA:56076]
  a beta-D-galactosyl-(1->4)-N-acetyl-beta-D-glucosaminyl derivative + GDP-beta-L-fucose = a beta-D-galactosyl-(1->4)-[alpha-L-fucosyl-(1->3)]-N-acetyl-beta-D-glucosaminyl derivative + GDP + H(+) [RHEA:14257]
  an alpha-Neu5Ac-(2->3)-beta-D-Gal-(1->4)-beta-D-GlcNAc-(1->3)-beta-D-Gal-(1->4)-[alpha-L-Fuc-(1->3)]-beta-D-GlcNAc derivative + GDP-beta-L-fucose = an alpha-Neu5Ac-(2->3)-beta-D-Gal-(1->4)-[alpha-L-Fuc-(1->3)]-beta-D-GlcNAc-(1->3)-beta-D-Gal-(1->4)-[alpha-L-Fuc-(1->3)]-beta-D-GlcNAc derivative + GDP + H(+) [RHEA:52864]
  beta-D-galactosyl-(1->4)-N-acetyl-D-glucosamine + GDP-beta-L-fucose = beta-D-galactosyl-(1->4)-[alpha-L-fucosyl-(1->3)]-N-acetyl-D-glucosamine + GDP + H(+) [RHEA:62824]
  a beta-D-galactosyl-(1->3)-N-acetyl-beta-D-glucosaminyl derivative + GDP-beta-L-fucose = a beta-D-galactosyl-(1->3)-[alpha-L-fucosyl-(1->4)]-N-acetyl-beta-D-glucosaminyl derivative + GDP + H(+) [RHEA:23628]
  an alpha-Neu5Ac-(2->3)-beta-D-Gal-(1->3)-D-GlcNAc derivative + GDP-beta-L-fucose = an alpha-Neu5Ac-(2->3)-beta-D-Gal-(1->3)-[alpha-L-Fuc-(1->4)]-beta-D-GlcNAc derivative + GDP + H(+) [RHEA:62904]
Member: 4-galactosyl-N-acetylglucosaminide 3-alpha-L-fucosyltransferase (EC 2.4.1.152). Genes: NYPRO_LOCUS5953 (A0A811Y864)
  an N-acetyl-alpha-neuraminyl-(2->3)-beta-D-galactosyl-(1->4)-N-acetyl-beta-D-glucosaminyl derivative + GDP-beta-L-fucose = an alpha-Neu5Ac-(2->3)-beta-D-Gal-(1->4)-[alpha-L-Fuc-(1->3)]-beta-D-GlcNAc derivative + GDP + H(+) [RHEA:56076]
  a beta-D-galactosyl-(1->4)-N-acetyl-beta-D-glucosaminyl derivative + GDP-beta-L-fucose = a beta-D-galactosyl-(1->4)-[alpha-L-fucosyl-(1->3)]-N-acetyl-beta-D-glucosaminyl derivative + GDP + H(+) [RHEA:14257]
  an alpha-Neu5Ac-(2->3)-beta-D-Gal-(1->4)-beta-D-GlcNAc-(1->3)-beta-D-Gal-(1->4)-beta-D-GlcNAc derivative + GDP-beta-L-fucose = an alpha-Neu5Ac-(2->3)-beta-D-Gal-(1->4)-beta-D-GlcNAc-(1->3)-beta-D-Gal-(1->4)-[alpha-L-Fuc-(1->3)]-beta-D-GlcNAc derivative + GDP + H(+) [RHEA:68044]
  an alpha-Neu5Ac-(2->3)-beta-D-Gal-(1->4)-beta-D-GlcNAc6S derivative + GDP-beta-L-fucose = an alpha-Neu5Ac-(2->3)-beta-D-Gal-(1->4)-[alpha-L-Fuc-(1->3)]-beta-D-GlcNAc6S derivative + GDP + H(+) [RHEA:62004]
Member: EGF-domain serine glucosyltransferase (EC 2.4.1.376); EGF-domain serine xylosyltransferase (EC 2.4.2.63). Genes: NYPRO_LOCUS22709 (A0A811ZMH7)
  L-seryl-[EGF-like domain protein] + UDP-alpha-D-glucose = 3-O-(beta-D-glucosyl)-L-seryl-[EGF-like domain protein] + UDP + H(+) [RHEA:58116]
  L-seryl-[EGF-like domain protein] + UDP-alpha-D-xylose = 3-O-(beta-D-xylosyl)-L-seryl-[EGF-like domain protein] + UDP + H(+) [RHEA:62016]
Member. Genes: NYPRO_LOCUS3432 (A0A811Y1C4), NYPRO_LOCUS13780 (A0A811YUA7)
  N(4)-(alpha-D-Man-(1->2)-alpha-D-Man-(1->2)-alpha-D-Man-(1->3)-[alpha-D-Man-(1->2)-alpha-D-Man-(1->3)-[alpha-D-Man-(1->2)-alpha-D-Man-(1->6)]-alpha-D-Man-(1->6)]-beta-D-Man-(1->4)-beta-D-GlcNAc-(1->4)-beta-D-GlcNAc)-L-asparaginyl-[protein] (N-glucan mannose isomer 9A1,2,3B1,2,3) + UDP-alpha-D-glucose = N(4)-(alpha-D-Glc-(1->3)-alpha-D-Man-(1->2)-alpha-D-Man-(1->2)-alpha-D-Man-(1->3)-[alpha-D-Man-(1->2)-alpha-D-Man-(1->3)-[alpha-D-Man-(1->2)-alpha-D-Man-(1->6)]-alpha-D-Man-(1->6)]-beta-D-Man-(1->4)-beta-D-GlcNAc-(1->4)-beta-D-GlcNAc)-L-asparaginyl-[protein] + UDP + H(+) [RHEA:61304]
Member: EGF-domain serine xylosyltransferase (EC 2.4.2.63); EGF-domain serine glucosyltransferase (EC 2.4.1.376). Genes: NYPRO_LOCUS13828 (A0A811YX32)
  L-seryl-[EGF-like domain protein] + UDP-alpha-D-xylose = 3-O-(beta-D-xylosyl)-L-seryl-[EGF-like domain protein] + UDP + H(+) [RHEA:62016]
  L-seryl-[EGF-like domain protein] + UDP-alpha-D-glucose = 3-O-(beta-D-glucosyl)-L-seryl-[EGF-like domain protein] + UDP + H(+) [RHEA:58116]
Member: peptide-O-fucosyltransferase (EC 2.4.1.221). Genes: NYPRO_LOCUS8483 (A0A811YFS2), NYPRO_LOCUS13058 (A0A811YUT1)
  L-seryl-[protein] + GDP-beta-L-fucose = 3-O-(alpha-L-fucosyl)-L-seryl-[protein] + GDP + H(+) [RHEA:63644]
  L-threonyl-[protein] + GDP-beta-L-fucose = 3-O-(alpha-L-fucosyl)-L-threonyl-[protein] + GDP + H(+) [RHEA:70491]
Member: peptide-O-fucosyltransferase (EC 2.4.1.221). Genes: NYPRO_LOCUS2300 (A0A811Y1M5)
  L-threonyl-[protein] + GDP-beta-L-fucose = 3-O-(alpha-L-fucosyl)-L-threonyl-[protein] + GDP + H(+) [RHEA:70491]
  L-seryl-[protein] + GDP-beta-L-fucose = 3-O-(alpha-L-fucosyl)-L-seryl-[protein] + GDP + H(+) [RHEA:63644]
Member: polyprenal reductase (EC 1.3.1.94); 3-oxo-5alpha-steroid 4-dehydrogenase (NADP(+)) (EC 1.3.1.22). Genes: NYPRO_LOCUS1724 (A0A811XU09)
  a di-trans,poly-cis-dolichal + NADP(+) = a di-trans,poly-cis-polyprenal + NADPH + H(+) [RHEA:80727]
  androst-4-ene-3,17-dione + NADPH + H(+) = 5alpha-androstan-3,17-dione + NADP(+) [RHEA:50816]
  a 3-oxo-5alpha-steroid + NADP(+) = a 3-oxo-Delta(4)-steroid + NADPH + H(+) [RHEA:54384]
  17beta-hydroxy-5alpha-androstan-3-one + NADP(+) = testosterone + NADPH + H(+) [RHEA:50820]
Other members. Genes: NYPRO_LOCUS749 (A0A811XT74), NYPRO_LOCUS1241 (A0A811XV78), NYPRO_LOCUS3574 (A0A811XZI6), NYPRO_LOCUS2196 (A0A811XZP2), NYPRO_LOCUS3059 (A0A811Y3S6), NYPRO_LOCUS3201 (A0A811Y496), NYPRO_LOCUS4983 (A0A811Y661), NYPRO_LOCUS4359 (A0A811Y7D3), NYPRO_LOCUS5853 (A0A811Y8U0), NYPRO_LOCUS7578 (A0A811YER2), NYPRO_LOCUS7688 (A0A811YF25), NYPRO_LOCUS13815 (A0A811YTT5), NYPRO_LOCUS11200 (A0A811YVL6), NYPRO_LOCUS14154 (A0A811YYZ1), NYPRO_LOCUS14983 (A0A811Z068), NYPRO_LOCUS13011 (A0A811Z0K1), NYPRO_LOCUS17476 (A0A811Z3J8), NYPRO_LOCUS15116 (A0A811Z4D7), NYPRO_LOCUS17511 (A0A811Z4Z3), NYPRO_LOCUS17608 (A0A811Z6I7), NYPRO_LOCUS17334 (A0A811Z6Q7), NYPRO_LOCUS19841 (A0A811ZEC8), NYPRO_LOCUS21670 (A0A811ZJJ2), NYPRO_LOCUS21744 (A0A811ZJX4), NYPRO_LOCUS22737 (A0A811ZMT9), NYPRO_LOCUS23491 (A0A811ZNQ2), NYPRO_LOCUS23477 (A0A811ZQ10), NYPRO_LOCUS24230 (A0A811ZSD3), NYPRO_LOCUS25062 (A0A811ZSY7), NYPRO_LOCUS26919 (A0A811ZZP2), NYPRO_LOCUS26950 (A0A812A0L0)
